MapMan bin: Amino acid metabolism > biosynthesis > pyruvate family > pyruvate-derived amino acids > dihydroxy-acid dehydratase
Species: Brachypodium distachyon
Database: MapMan bin assignment (PLAZA 5.0)
Identifier: 4.1.3.2.3
Parent bin: Amino acid metabolism > biosynthesis > pyruvate family > pyruvate-derived amino acids

Genes assigned to this bin (1):
- LOC100829216 (dihydroxy-acid dehydratase, chloroplastic)
